One subsystem of Photobacterium_phosphoreum_MAG_03__testmultiplegenomes_RAST_fbamodel_SEED_model (TheMEMOLab/SalmonMicrobialGenomeAtlas_SMGA), a genome-scale metabolic model of Photobacterium phosphoreum: 6 reactions and 9 genes.
The model file names no subsystems; reactions are grouped by the subsystem or pathway that their identifiers have in BiGG, VMH, KEGG or MetaCyc, so a group may be only a fragment of its pathway.

1. nitrous oxide NAD plus oxidoreductase, EC 1.7.1.14
   NADH + H+ + 2 NO -> H2O + NAD + Nitrous oxide  (cytosol_0)
   Genes: Photobacterium_phosphoreum_MAG_03__testmultiplegenomes.RAST.CDS.1003

2. ammonium-hydroxide:NADP+ oxidoreductase, EC 1.6.6.-, 1.7.1.15, 1.7.1.4
   3 NADH + 5 H+ + Nitrite -> 2 H2O + 3 NAD + NH3  (cytosol_0)
   Genes: (Photobacterium_phosphoreum_MAG_03__testmultiplegenomes.RAST.CDS.3369 or Photobacterium_phosphoreum_MAG_03__testmultiplegenomes.RAST.CDS.4226) and Photobacterium_phosphoreum_MAG_03__testmultiplegenomes.RAST.CDS.3366 and (Photobacterium_phosphoreum_MAG_03__testmultiplegenomes.RAST.CDS.4225 or Photobacterium_phosphoreum_MAG_03__testmultiplegenomes.RAST.CDS.3370)

3. carbonate hydro lyase carbon dioxide forming, EC 4.2.1.1
   H+ + H2CO3 <-> H2O + CO2  (cytosol_0)
   Genes: Photobacterium_phosphoreum_MAG_03__testmultiplegenomes.RAST.CDS.3046 or Photobacterium_phosphoreum_MAG_03__testmultiplegenomes.RAST.CDS.1851

4. Nitrite reductase NADPH, EC 1.7.1.4
   3 NADPH + 5 H+ + Nitrite -> 2 H2O + 3 NADP + NH3  (cytosol_0)
   Genes: (Photobacterium_phosphoreum_MAG_03__testmultiplegenomes.RAST.CDS.3370 or Photobacterium_phosphoreum_MAG_03__testmultiplegenomes.RAST.CDS.4225) or (Photobacterium_phosphoreum_MAG_03__testmultiplegenomes.RAST.CDS.3369 or Photobacterium_phosphoreum_MAG_03__testmultiplegenomes.RAST.CDS.4226)

5. carbamate hydro-lyase, EC 3.5.1.110, 4.2.1.104
   2 H+ + Carbamate -> CO2 + NH3  (cytosol_0)
   Genes: unknown gene

6. ammonia NAD plus oxidoreductase, EC 1.7.1.10, 1.7.99.1
   H2O + NAD + NH3 <-> NADH + 2 H+ + Hydroxylamine  (cytosol_0)
   Genes: Photobacterium_phosphoreum_MAG_03__testmultiplegenomes.RAST.CDS.4103

Genes: Photobacterium_phosphoreum_MAG_03__testmultiplegenomes.RAST.CDS.1003, Photobacterium_phosphoreum_MAG_03__testmultiplegenomes.RAST.CDS.3369, Photobacterium_phosphoreum_MAG_03__testmultiplegenomes.RAST.CDS.4226, Photobacterium_phosphoreum_MAG_03__testmultiplegenomes.RAST.CDS.3366, Photobacterium_phosphoreum_MAG_03__testmultiplegenomes.RAST.CDS.4225, Photobacterium_phosphoreum_MAG_03__testmultiplegenomes.RAST.CDS.3370, Photobacterium_phosphoreum_MAG_03__testmultiplegenomes.RAST.CDS.3046, Photobacterium_phosphoreum_MAG_03__testmultiplegenomes.RAST.CDS.1851, Photobacterium_phosphoreum_MAG_03__testmultiplegenomes.RAST.CDS.4103

Subsystem: Nitrogen metabolism